Organism: Roseovarius halotolerans. Proteins placed by automatic annotation (unreviewed entries).

Member: phosphatidylglycerol--prolipoprotein diacylglyceryl transferase (EC 2.5.1.145). Genes: lgt_1 (ROH8110_01545, A0A1X6YW81), lgt_2 (ROH8110_02456, A0A1X6ZB77)
  L-cysteinyl-[prolipoprotein] + a 1,2-diacyl-sn-glycero-3-phospho-(1'-sn-glycerol) = an S-1,2-diacyl-sn-glyceryl-L-cysteinyl-[prolipoprotein] + sn-glycerol 1-phosphate + H(+) [RHEA:56712]

Pathway: lipoprotein biosynthesis (diacylglyceryl transfer) (protein modification) in Roseovarius halotolerans.
